# RNA processing > RNA modification > mRNA methylation > adenosine N6-methylation > adenosine N6-methyltransferase complex > component MTA

Organism: Schrenkiella parvula
Source: MapMan bin assignment (PLAZA 5.0)

Genes assigned to this bin (1):
- Sp6g06740

Identifier: 16.5.8.1.1.1
Parent bin: RNA processing > RNA modification > mRNA methylation > adenosine N6-methylation > adenosine N6-methyltransferase complex
